A KEGG organism pathway
Organism: Culex pipiens pallens (northern house mosquito) (Eukaryotes > Animals > Insects > Diptera)
Derived from the reference map by orthology, which does not show that the pathway is active here.

Genes
- mtSSB (120421806): single-stranded DNA-binding protein, mitochondrial [K03111]
- Pms2 (120420077): mismatch repair endonuclease PMS2 [K10858]
- Mlh1 (120419936): DNA mismatch repair protein Mlh1 [K08734]
- Msh6 (120423213): probable DNA mismatch repair protein Msh6 [K08737]
- spel1 (120431328): DNA mismatch repair protein spellchecker 1 [K08735]
- RfC4 (120427045): replication factor C subunit 2 [K10755]
- 120422369: replication factor C subunit 4 [K10755]
- 120415784: replication factor C subunit 3-like [K10756]
- RfC38 (120430019): replication factor C subunit 3 [K10756]
- RfC3 (120422442): replication factor C subunit 5 [K10756]
- PCNA (120422198): proliferating cell nuclear antigen [K04802]
- tos (120418362): exonuclease 1 [K10746; EC 3.1.-.-]
- RpA-70 (120426688): replication protein A 70 kDa DNA-binding subunit [K07466]
- 120426469: replication protein A 32 kDa subunit-like [K10739]
- 120427669: replication protein A 32 kDa subunit-like [K10739]
- 120422802: uncharacterized protein LOC120422802 [K10740]
- PolD1 (120422164): DNA polymerase delta catalytic subunit [K02327; EC 2.7.7.7]
- PolD2 (120428425): DNA polymerase delta subunit 2 [K02328]
- PolD3 (120419200): DNA polymerase delta subunit 3 [K03504]
- DNAlig1 (120418871): DNA ligase 1 isoform X1 [K10747; EC 6.5.1.1, 6.5.1.6, 6.5.1.7]

The pathway described above: Mismatch repair - Culex pipiens pallens (northern house mosquito)
KEGG pathway cpii03430
Class: Genetic Information Processing > Replication and repair
